Organism: Paralcaligenes ureilyticus. Proteins placed by automatic annotation (unreviewed entries).

Member: glutathione gamma-glutamate hydrolase (EC 3.4.19.13); gamma-glutamyltransferase (EC 2.3.2.2). Genes: EDC26_11023 (A0A4R3LXG0)
  glutathione + H2O = L-cysteinylglycine + L-glutamate [RHEA:28807]
  an S-substituted glutathione + H2O = an S-substituted L-cysteinylglycine + L-glutamate [RHEA:59468]
  an N-terminal (5-L-glutamyl)-[peptide] + an alpha-amino acid = 5-L-glutamyl amino acid + an N-terminal L-alpha-aminoacyl-[peptide] [RHEA:23904]

Pathway: glutathione metabolism (sulfur metabolism) in Paralcaligenes ureilyticus.
